Folate biosynthesis in Jonquetella anthropi DSM 22815

Genome GCF_000237805.1 (Synergistota); 3 of 9 orthologous groups present.

- NIF3, GTP cyclohydrolase II (COG0327; EC 3.5.4.16): JONANDRAFT_RS04955 (WP_008523022.1, 266 aa)
- PhoA, Alkaline phosphatase (COG1785; EC 3.1.3.1): JONANDRAFT_RS01790 (WP_008522545.1, 579 aa)
- FolC, Folylpolyglutamate synthase/Dihydrofolate synthase (COG0285; EC 6.3.2.12;EC 6.3.2.17): JONANDRAFT_RS03385 (WP_008520956.1, 439 aa)
Not found in this genome: FolE (COG0302), FolE2 (COG1469), FolB (COG1539), FolK (COG0801), FolP (COG0294), FolA (COG0262)
